L-histidine biosynthesis in Paeniglutamicibacter cryotolerans

Class: Amino-acid biosynthesis. Proteins placed by automatic annotation (unreviewed entries).

Sub-pathway: L-histidine from 5-phospho-alpha-D-ribose 1-diphosphate
Step 1 of 9: ATP phosphoribosyltransferase (EC 2.4.2.17). Genes: hisG (E9229_002996, A0A839QKL5)
  1-(5-phospho-beta-D-ribosyl)-ATP + diphosphate = 5-phospho-alpha-D-ribose 1-diphosphate + ATP [RHEA:18473]
Step 2 of 9: phosphoribosyl-ATP diphosphatase (EC 3.6.1.31). Genes: hisE (E9229_002995, A0A839QK13)
  1-(5-phospho-beta-D-ribosyl)-ATP + H2O = 1-(5-phospho-beta-D-ribosyl)-5'-AMP + diphosphate + H(+) [RHEA:22828]
Step 3 of 9: phosphoribosyl-AMP cyclohydrolase (EC 3.5.4.19); phosphoribosyl-ATP diphosphatase (EC 3.6.1.31). Genes: hisI (E9229_003009, A0A839QU07)
  1-(5-phospho-beta-D-ribosyl)-5'-AMP + H2O = 1-(5-phospho-beta-D-ribosyl)-5-[(5-phospho-beta-D-ribosylamino)methylideneamino]imidazole-4-carboxamide [RHEA:20049]
  1-(5-phospho-beta-D-ribosyl)-ATP + H2O = 1-(5-phospho-beta-D-ribosyl)-5'-AMP + diphosphate + H(+) [RHEA:22828]
Step 4 of 9: 1-(5-phosphoribosyl)-5-[(5-phosphoribosylamino)methylideneamino]imidazole-4-carboxamide isomerase (EC 5.3.1.16). Genes: hisA (E9229_002390, A0A839QJ32)
  1-(5-phospho-beta-D-ribosyl)-5-[(5-phospho-beta-D-ribosylamino)methylideneamino]imidazole-4-carboxamide = 5-[(5-phospho-1-deoxy-D-ribulos-1-ylimino)methylamino]-1-(5-phospho-beta-D-ribosyl)imidazole-4-carboxamide [RHEA:15469]
Step 5 of 9: imidazole glycerol-phosphate synthase (EC 4.3.2.10). Genes: hisF (E9229_002997, A0A839QLU6)
  5-[(5-phospho-1-deoxy-D-ribulos-1-ylimino)methylamino]-1-(5-phospho-beta-D-ribosyl)imidazole-4-carboxamide + L-glutamine = D-erythro-1-(imidazol-4-yl)glycerol 3-phosphate + 5-amino-1-(5-phospho-beta-D-ribosyl)imidazole-4-carboxamide + L-glutamate + H(+) [RHEA:24793]
Step 5 of 9: imidazole glycerol-phosphate synthase (EC 4.3.2.10); glutaminase (EC 3.5.1.2). Genes: hisH (E9229_002388, A0A839QK28)
  5-[(5-phospho-1-deoxy-D-ribulos-1-ylimino)methylamino]-1-(5-phospho-beta-D-ribosyl)imidazole-4-carboxamide + L-glutamine = D-erythro-1-(imidazol-4-yl)glycerol 3-phosphate + 5-amino-1-(5-phospho-beta-D-ribosyl)imidazole-4-carboxamide + L-glutamate + H(+) [RHEA:24793]
  L-glutamine + H2O = L-glutamate + NH4(+) [RHEA:15889]
Step 6 of 9: imidazoleglycerol-phosphate dehydratase (EC 4.2.1.19). Genes: hisB (E9229_002387, A0A839QQC8)
  D-erythro-1-(imidazol-4-yl)glycerol 3-phosphate = 3-(imidazol-4-yl)-2-oxopropyl phosphate + H2O [RHEA:11040]
Step 7 of 9: histidinol-phosphate transaminase (EC 2.6.1.9). Genes: hisC (E9229_001831, A0A839QIF1), hisC (E9229_002386, A0A839QNJ2)
  L-histidinol phosphate + 2-oxoglutarate = 3-(imidazol-4-yl)-2-oxopropyl phosphate + L-glutamate [RHEA:23744]
Step 8 of 9: histidinol-phosphatase (EC 3.1.3.15). Genes: E9229_002528 (A0A839QKG0)
  L-histidinol phosphate + H2O = L-histidinol + phosphate [RHEA:14465]
Step 9 of 9: histidinol dehydrogenase (EC 1.1.1.23). Genes: hisD (E9229_002891, A0A839QPE5)
  L-histidinol + 2 NAD(+) + H2O = L-histidine + 2 NADH + 3 H(+) [RHEA:20641]
